A KEGG organism pathway
Organism: Pantoea stewartii subsp. stewartii (Prokaryotes > Bacteria > Enterobacteria > Pantoea)
The steps and any description are KEGG's general ones. This genome's genes are matched to them by orthology.

Reactions
  Propenoyl-CoA <=> 3-Hydroxypropionyl-CoA. 3-Hydroxypropionyl-CoA <=> Propenoyl-CoA + H2O (R03045, EC 4.2.1.17). Catalysed by 3-hydroxyacyl-CoA dehydrogenase / enoyl-CoA hydratase / 3-hydroxybutyryl-CoA epimerase: DSJ_17355; 3-hydroxyacyl-CoA dehydrogenase / enoyl-CoA hydratase / 3-hydroxybutyryl-CoA epimerase / enoyl-CoA isomerase: DSJ_21870.
  3-Oxopropanoate => Acetyl-CoA. 3-Oxopropanoate + CoA + NAD+ <=> Acetyl-CoA + CO2 + NADH + H+ (R00705, EC 1.2.1.18, 1.2.1.27). Catalysed by malonate-semialdehyde dehydrogenase (acetylating) / methylmalonate-semialdehyde dehydrogenase: DSJ_01320.
  3-Oxopropanoate => Acetyl-CoA. 3-Oxopropanoate + CoA + NADP+ <=> Acetyl-CoA + CO2 + NADPH + H+ (R00706, EC 1.2.1.18). Catalysed by malonate-semialdehyde dehydrogenase (acetylating) / methylmalonate-semialdehyde dehydrogenase: DSJ_01320.
  (Z)-But-2-ene-1,2,3-tricarboxylate <=> (2S,3R)-3-Hydroxybutane-1,2,3-tricarboxylate. (2S,3R)-3-Hydroxybutane-1,2,3-tricarboxylate <=> (Z)-But-2-ene-1,2,3-tricarboxylate + H2O (R04425, EC 4.2.1.99). Catalysed by aconitate hydratase 2 / 2-methylisocitrate dehydratase: DSJ_06395; aconitate hydratase A / 2-methylisocitrate dehydratase: DSJ_14490.
  (2S,3R)-3-Hydroxybutane-1,2,3-tricarboxylate <=> Succinate. (2S,3R)-3-Hydroxybutane-1,2,3-tricarboxylate <=> Pyruvate + Succinate (R00409, EC 4.1.3.30). Catalysed by isocitrate/methylisocitrate lyase: DSJ_02950.
  Propanoyl-CoA <=> Propionyladenylate. Propionyladenylate + CoA <=> AMP + Propanoyl-CoA (R00926, EC 6.2.1.1). Catalysed by acetyl-CoA synthetase: DSJ_03225.
  Propionyladenylate <=> Propanoate. ATP + Propanoate <=> Diphosphate + Propionyladenylate (R01354, EC 6.2.1.1). Catalysed by acetyl-CoA synthetase: DSJ_03225.
  Propanoyl phosphate <=> Propanoyl-CoA. Propanoyl-CoA + Orthophosphate <=> Propanoyl phosphate + CoA (R00921, EC 2.3.1.8). Catalysed by phosphate acetyltransferase: DSJ_17115.
  2-Oxobutanoate <=> Propanoyl-CoA. 2-Oxobutanoate + CoA <=> Propanoyl-CoA + Formate (R06987, EC 2.3.1.54). Catalysed by formate C-acetyltransferase: DSJ_09505.
  Enzyme N6-(dihydrolipoyl)lysine => Enzyme N6-(lipoyl)lysine. Enzyme N6-(dihydrolipoyl)lysine + NAD+ <=> Enzyme N6-(lipoyl)lysine + NADH + H+ (R07618, EC 1.8.1.4). Catalysed by dihydrolipoyl dehydrogenase: DSJ_06380.
  Propanoate <=> Propanoyl phosphate. ATP + Propanoate <=> ADP + Propanoyl phosphate (R01353, EC 2.7.2.1). Catalysed by acetate kinase: DSJ_17110.
  Propenoyl-CoA => Propanoyl-CoA. Propanoyl-CoA + NADP+ <=> Propenoyl-CoA + NADPH + H+ (R00919, EC 1.3.1.-). Catalysed by acrylyl-CoA reductase (NADPH): DSJ_21035.
  beta-Alanine <=> 3-Oxopropanoate. beta-Alanine + 2-Oxoglutarate <=> 3-Oxopropanoate + L-Glutamate (R00908, EC 2.6.1.19). Catalysed by 4-aminobutyrate aminotransferase: DSJ_17130; 4-aminobutyrate aminotransferase / (S)-3-amino-2-methylpropionate transaminase / 5-aminovalerate transaminase: DSJ_11615.
  Acetyl-CoA => Malonyl-CoA. ATP + Acetyl-CoA + HCO3- <=> ADP + Orthophosphate + Malonyl-CoA (R00742, EC 6.4.1.2). Catalysed by acetyl-CoA carboxylase, biotin carboxylase subunit: DSJ_21790; acetyl-CoA carboxylase carboxyl transferase subunit alpha: DSJ_06720; acetyl-CoA carboxylase carboxyl transferase subunit beta: DSJ_17230; acetyl-CoA carboxylase biotin carboxyl carrier protein: DSJ_21785.
  (S)-Methylmalonate semialdehyde => Propanoyl-CoA. (S)-Methylmalonate semialdehyde + CoA + NAD+ <=> Propanoyl-CoA + CO2 + NADH + H+ (R00935, EC 1.2.1.27). Catalysed by malonate-semialdehyde dehydrogenase (acetylating) / methylmalonate-semialdehyde dehydrogenase: DSJ_01320.
  Succinate <=> Succinyl-CoA. ATP + Succinate + CoA <=> ADP + Orthophosphate + Succinyl-CoA (R00405, EC 6.2.1.5). Catalysed by succinyl-CoA synthetase alpha subunit: DSJ_08335; succinyl-CoA synthetase beta subunit: DSJ_08330.
  Glycerone phosphate => Methylglyoxal. Glycerone phosphate <=> Methylglyoxal + Orthophosphate (R01016, EC 4.2.3.3). Catalysed by methylglyoxal synthase: DSJ_09775.
  Hydroxyacetone => Propane-1,2-diol. Propane-1,2-diol + NAD+ <=> Hydroxyacetone + NADH + H+ (R10717, EC 1.1.1.6). Catalysed by glycerol dehydrogenase: DSJ_15335, gldA (DSJ_19740).
  (S)-Lactaldehyde <=> Methylglyoxal. (S)-Lactaldehyde + NAD+ <=> Methylglyoxal + NADH + H+ (R10715, EC 1.1.1.6). Catalysed by glycerol dehydrogenase: DSJ_15335, gldA.

The pathway described above: Propanoate metabolism - Pantoea stewartii subsp. stewartii
KEGG pathway pstw00640
Class: Metabolism > Carbohydrate metabolism
